Carbohydrate-active enzymes of one genome, by CAZy family (locus or protein name [GenBank protein]).
Glycoside Hydrolases (GH) in 71 proteins; GlycosylTransferases (GT) in 51 proteins; Polysaccharide Lyases (PL) in 4 proteins; Carbohydrate Esterases (CE) in 6 proteins; Auxiliary Activitys (AA) in 1 proteins; Carbohydrate-Binding Modules (CBM) in 17 proteins

GH1
  L1A79_09480 [UJB21260.1]
GH2
  L1A79_21160 [UJB18797.1]
  L1A79_13820 [UJB17461.1]
  L1A79_11505 [UJB21861.1]
GH3
  L1A79_14095 (NagZ) [UJB17509.1]
  L1A79_21555 [UJB18870.1]
  L1A79_00760 [UJB22006.1]
  L1A79_13780 [UJB21877.1]
GH5
  L1A79_13765 [UJB17452.1]
  L1A79_05555 [UJB20545.1]
GH5+CBM6
  L1A79_05625 [UJB20558.1]
GH6
  L1A79_04230 [UJB20297.1]
GH8
  L1A79_02650 [UJB20012.1]
GH9
  L1A79_10615 [UJB21466.1]
GH13
  L1A79_19935 [UJB18576.1]
  L1A79_19920 [UJB21948.1]
GH16
  L1A79_10980 [UJB21534.1]
  L1A79_03340 [UJB20142.1]
  L1A79_10195 [UJB21387.1]
  L1A79_10770 [UJB21493.1]
GH18
  L1A79_18940 [UJB18389.1]
GH19
  L1A79_09330 [UJB21230.1]
  L1A79_07045 [UJB20815.1]
GH20
  L1A79_21700 [UJB18896.1]
  L1A79_11515 [UJB21631.1]
  L1A79_10715 [UJB21485.1]
GH23
  L1A79_19995 [UJB18588.1]
  L1A79_02685 [UJB20018.1]
  L1A79_05845 [UJB20598.1]
GH23+CBM50
  L1A79_14465 [UJB17574.1]
  L1A79_12250 [UJB21769.1]
GH25
  L1A79_01990 [UJB19893.1]
GH27
  L1A79_13760 [UJB17451.1]
  L1A79_21125 [UJB18790.1]
  L1A79_10595 [UJB21462.1]
GH29
  L1A79_21270 [UJB18819.1]
  L1A79_21275 [UJB18820.1]
  L1A79_00515 [UJB19615.1]
GH31
  L1A79_13805 [UJB17459.1]
  L1A79_00520 [UJB19616.1]
GH31+CBM32+CBM51
  L1A79_01530 [UJB19807.1]
GH35
  L1A79_13810 [UJB21878.1]
GH36
  L1A79_21115 [UJB18788.1]
GH39
  L1A79_00530 [UJB19618.1]
GH51
  L1A79_13755 [UJB17450.1]
GH64
  L1A79_15685 [UJB17797.1]
  L1A79_19450 [UJB18484.1]
GH65
  L1A79_09525 (PgmB) [UJB21268.1]
GH73
  L1A79_09340 [UJB21232.1]
GH74
  L1A79_13825 [UJB17462.1]
GH92
  L1A79_13385 [UJB17381.1]
  L1A79_00315 [UJB19580.1]
  L1A79_11520 [UJB21632.1]
GH95
  L1A79_13800 [UJB17458.1]
GH97
  L1A79_00525 [UJB19617.1]
GH104
  L1A79_23735 [UJB19288.1]
GH108
  L1A79_11315 [UJB21594.1]
GH109
  L1A79_01525 [UJB19806.1]
GH144
  L1A79_09440 [UJB21252.1]
GH177
  L1A79_10325 [UJB21409.1]
GH186
  L1A79_21950 [UJB18943.1]
  L1A79_14545 [UJB17587.1]
GHnc
  L1A79_14670 [UJB17612.1]
GT1
  L1A79_12745 (fragment) [UJB17260.1]
  L1A79_25005 [UJB19517.1]
GT2
  L1A79_13400 (PgaC) [UJB17384.1]
  L1A79_13365 [UJB17377.1]
  L1A79_19305 [UJB18457.1]
  L1A79_17040 [UJB18048.1]
  L1A79_14540 (MdoH) [UJB17586.1]
  L1A79_18955 [UJB18391.1]
  L1A79_19595 [UJB18513.1]
  L1A79_03790 [UJB20221.1]
  L1A79_00230 [UJB19565.1]
  L1A79_24690 [UJB21992.1]
  L1A79_24405 [UJB19409.1]
  L1A79_03275 [UJB20129.1]
  L1A79_11025 [UJB21543.1]
  L1A79_04320 [UJB20313.1]
  L1A79_03540 [UJB20178.1]
  L1A79_10050 [UJB21365.1]
  L1A79_06215 [UJB20666.1]
GT2+GT2
  L1A79_04730 [UJB20391.1]
GT4
  L1A79_21380 [UJB18840.1]
  L1A79_14550 [UJB17588.1]
  L1A79_18350 [UJB18283.1]
  L1A79_12435 [UJB17198.1]
  L1A79_03805 [UJB20224.1]
  L1A79_05565 [UJB20547.1]
  L1A79_01300 [UJB19766.1]
  L1A79_06220 [UJB20667.1]
  L1A79_05580 [UJB20550.1]
  L1A79_03230 [UJB22028.1]
GT4+GT2
  L1A79_04745 [UJB20394.1]
GT4+GT4+GT4
  L1A79_03260 [UJB20126.1]
GT9
  L1A79_14415 [UJB17565.1]
GT19
  L1A79_06870 (LpxB) [UJB20782.1]
GT26
  L1A79_05570 [UJB20548.1]
GT28
  L1A79_03715 (MurG) [UJB20210.1]
GT30
  L1A79_18335 (WaaA) [UJB18280.1]
GT41
  L1A79_05005 [UJB20443.1]
GT51
  L1A79_12315 (PbpC) [UJB17175.1]
  L1A79_17045 (MtgA) [UJB18049.1]
  L1A79_17770 [UJB18182.1]
  L1A79_09625 (PbpC) [UJB21839.1]
  L1A79_04325 (MrcB) [UJB21791.1]
GT84+GH189+GH94
  L1A79_12990 [UJB21871.1]
GT119
  L1A79_03710 (FtsW) [UJB20209.1]
  L1A79_02020 (RodA) [UJB19898.1]
GT121
  L1A79_00225 [UJB19564.1]
  L1A79_18345 [UJB18282.1]
GTnc
  L1A79_03535 [UJB20177.1]
  L1A79_01315 [UJB19769.1]
PL1
  L1A79_21105 [UJB18786.1]
  L1A79_21075 [UJB18780.1]
PL3
  L1A79_21100 [UJB18785.1]
PL12
  L1A79_01305 [UJB19767.1]
CE4
  L1A79_13360 [UJB17376.1]
CE4+GH153
  L1A79_13395 (PgaB) [UJB17383.1]
CE9
  L1A79_21885 (NagA) [UJB18930.1]
CE11
  L1A79_03745 (LpxC) [UJB20214.1]
CE12
  L1A79_21065 [UJB18779.1]
CE20
  L1A79_13815 [UJB17460.1]
AA10
  L1A79_00170 [UJB19555.1]
CBM5+GH19
  L1A79_11980 [UJB21720.1]
CBM12+GH18
  L1A79_00700 [UJB19651.1]
CBM12+GH19
  L1A79_12505 [UJB17212.1]
CBM32
  L1A79_10880 [UJB21515.1]
  L1A79_04700 [UJB20385.1]
CBM48+GH13
  L1A79_11080 [UJB21553.1]
CBM50
  L1A79_20160 [UJB18616.1]
  L1A79_22635 [UJB19075.1]
  L1A79_10885 [UJB21516.1]
  L1A79_15290 [UJB21893.1]
  L1A79_00200 [UJB21997.1]
CBMnc+GH18
  L1A79_16955 [UJB18032.1]

The entry described above is Lysobacter capsici K-Hf-H2.